A KEGG organism pathway
Organism: Paraburkholderia edwinii (Prokaryotes > Bacteria > Betaproteobacteria > Paraburkholderia)
Genes are placed on KEGG's reference pathway by orthology. The organism may not use every step.

[Interactions and regulation (reference wiring, genes placed by orthology)]
Key: -> activation, -| inhibition, => induced expression, =| repressed expression, --- binding, -+- dissociation, ..> indirect effect, -/- lost interaction, ... state change.
KZJ38_22260 [fimA] group (KZJ38_22260 [fimA], KZJ38_33715 [fimA], KZJ38_33730 [fimA], KZJ38_33735 [fimA]) is linked to Heparin (relation type not given)
KZJ38_18440 [fhaB]/KZJ38_23540 [fhaB] is linked to Glycolipid (relation type not given)

[Genes]
KZJ38_22260: type 1 fimbrial protein [K07345]
KZJ38_33715: type 1 fimbrial protein [K07345]
KZJ38_33730: fimbrial protein [K07345]
KZJ38_33735: type 1 fimbrial protein [K07345]
KZJ38_12300: fimbria/pilus outer membrane usher protein [K07347]
KZJ38_22245: fimbrial biogenesis outer membrane usher protein [K07347]
KZJ38_32510: fimbria/pilus outer membrane usher protein [K07347]
KZJ38_33720: fimbrial biogenesis outer membrane usher protein [K07347]
KZJ38_21990: response regulator transcription factor [K07690]
KZJ38_25515: HlyD family type I secretion periplasmic adaptor subunit [K11003]
KZJ38_29975: HlyD family efflux transporter periplasmic adaptor subunit [K11003]
KZJ38_32300: HlyD family type I secretion periplasmic adaptor subunit [K11003]
KZJ38_25510: type I secretion system permease/ATPase [K11004]
KZJ38_29985: peptidase domain-containing ABC transporter [K11004]
KZJ38_32305: type I secretion system permease/ATPase [K11004]
KZJ38_25520: TolC family protein [K12340]
KZJ38_32295: TolC family protein [K12340]
KZJ38_33410: TolC family outer membrane protein [K12340]
KZJ38_34565: TolC family outer membrane protein [K12340]
KZJ38_18440: hemagglutinin repeat-containing protein [K15125]
KZJ38_23540: hemagglutinin repeat-containing protein [K15125]

This pathway is Pertussis - Paraburkholderia edwinii.
KEGG pathway pew05133
Class: Human Diseases > Infectious disease: bacterial
